Riboflavin biosynthesis in Cryobacterium suzukii

Class: Cofactor biosynthesis. Proteins placed by automatic annotation (unreviewed entries).

Sub-pathway: 2-hydroxy-3-oxobutyl phosphate from D-ribulose 5-phosphate
Step 1 of 1: 3,4-dihydroxy-2-butanone-4-phosphate synthase (EC 4.1.99.12); GTP cyclohydrolase II (EC 3.5.4.25). Genes: ribA (E3T39_11820, A0A4R9AEJ4)
  D-ribulose 5-phosphate = (2S)-2-hydroxy-3-oxobutyl phosphate + formate + H(+) [RHEA:18457]
  GTP + 4 H2O = 2,5-diamino-6-hydroxy-4-(5-phosphoribosylamino)-pyrimidine + formate + 2 phosphate + 3 H(+) [RHEA:23704]

Sub-pathway: 5-amino-6-(D-ribitylamino)uracil from GTP
Step 2 of 4: diaminohydroxyphosphoribosylaminopyrimidine deaminase (EC 3.5.4.26); 5-amino-6-(5-phosphoribosylamino)uracil reductase (EC 1.1.1.193). Genes: ribD (E3T39_11810, A0A4R9AF28)
  2,5-diamino-6-hydroxy-4-(5-phosphoribosylamino)-pyrimidine + H2O + H(+) = 5-amino-6-(5-phospho-D-ribosylamino)uracil + NH4(+) [RHEA:21868]
  5-amino-6-(5-phospho-D-ribitylamino)uracil + NADP(+) = 5-amino-6-(5-phospho-D-ribosylamino)uracil + NADPH + H(+) [RHEA:17845]

Sub-pathway: riboflavin from 2-hydroxy-3-oxobutyl phosphate and 5-amino-6-(D-ribitylamino)uracil
Step 1 of 2: 6,7-dimethyl-8-ribityllumazine synthase (EC 2.5.1.78). Genes: ribH (E3T39_11825, A0A4R9AFM7)
  (2S)-2-hydroxy-3-oxobutyl phosphate + 5-amino-6-(D-ribitylamino)uracil = 6,7-dimethyl-8-(1-D-ribityl)lumazine + phosphate + 2 H2O + H(+) [RHEA:26152]
